# Folate transport and metabolism - Pseudonocardia autotrophica
KEGG pathway paut04981
Organism: Pseudonocardia autotrophica (Prokaryotes > Bacteria > Actinomycetota > Pseudonocardia)
The steps and any description are KEGG's general ones. This genome's genes are matched to them by orthology.
Class: Organismal Systems > Digestive system

Genes:
- Pdca_09100: 5-formyltetrahydrofolate cyclo-ligase [K01934; EC 6.3.3.2]
- Pdca_26520: 5-formyltetrahydrofolate cyclo-ligase [K01934; EC 6.3.3.2]
- glyA_1 (Pdca_14160): serine hydroxymethyltransferase [K00600; EC 2.1.2.1]
- glyA_2 (Pdca_55130): serine hydroxymethyltransferase [K00600; EC 2.1.2.1]
- glyA_3 (Pdca_63190): serine hydroxymethyltransferase [K00600; EC 2.1.2.1]
- metH (Pdca_33370): 5-methyltetrahydrofolate--homocysteine methyltransferase [K00548; EC 2.1.1.13]
